Isopentenyl diphosphate biosynthesis via mevalonate pathway in Zasmidium cellare ATCC 36951

Class: Isoprenoid biosynthesis. Proteins placed by automatic annotation (unreviewed entries).

Sub-pathway: isopentenyl diphosphate from (R)-mevalonate
Step 1 of 3: mevalonate kinase (EC 2.7.1.36). Genes: M409DRAFT_20788 (A0A6A6CNY7)
  (R)-mevalonate + ATP = (R)-5-phosphomevalonate + ADP + H(+) [RHEA:17065]
Step 2 of 3: phosphomevalonate kinase (EC 2.7.4.2). Genes: M409DRAFT_55388 (A0A6A6CJB5)
  (R)-5-phosphomevalonate + ATP = (R)-5-diphosphomevalonate + ADP [RHEA:16341]
Step 3 of 3: diphosphomevalonate decarboxylase (EC 4.1.1.33). Genes: M409DRAFT_70500 (A0A6A6C384)
  (R)-5-diphosphomevalonate + ATP = isopentenyl diphosphate + ADP + CO2 + phosphate [RHEA:23732]
